L-valine biosynthesis in Rhizobium rosettiformans

Class: Amino-acid biosynthesis. Proteins placed by automatic annotation (unreviewed entries).

Sub-pathway: L-valine from pyruvate
Step 1 of 4: acetolactate synthase (EC 2.2.1.6). Genes: HNR26_003006 (A0A7W8MDA5), HNR26_003007 (A0A7W8ME57)
  2 pyruvate + H(+) = (2S)-2-acetolactate + CO2 [RHEA:25249]
Step 2 of 4: ketol-acid reductoisomerase (NADP(+)) (EC 1.1.1.86); ketol-acid reductoisomerase [NAD(P)(+)] (EC 1.1.1.383). Genes: ilvC (HNR26_003026, A0A7W8HRX3)
  (2R)-2,3-dihydroxy-3-methylbutanoate + NADP(+) = (2S)-2-acetolactate + NADPH + H(+) [RHEA:22068]
  (2R,3R)-2,3-dihydroxy-3-methylpentanoate + NADP(+) = (S)-2-ethyl-2-hydroxy-3-oxobutanoate + NADPH + H(+) [RHEA:13493]
Step 3 of 4: dihydroxy-acid dehydratase (EC 4.2.1.9). Genes: ilvD (HNR26_004199, A0A7W8HU38)
  (2R)-2,3-dihydroxy-3-methylbutanoate = 3-methyl-2-oxobutanoate + H2O [RHEA:24809]
  (2R,3R)-2,3-dihydroxy-3-methylpentanoate = (S)-3-methyl-2-oxopentanoate + H2O [RHEA:27694]
Step 4 of 4: branched-chain-amino-acid transaminase (EC 2.6.1.42). Genes: HNR26_003498 (A0A7W8HU93)
  L-isoleucine + 2-oxoglutarate = (S)-3-methyl-2-oxopentanoate + L-glutamate [RHEA:24801]
  L-leucine + 2-oxoglutarate = 4-methyl-2-oxopentanoate + L-glutamate [RHEA:18321]
  L-valine + 2-oxoglutarate = 3-methyl-2-oxobutanoate + L-glutamate [RHEA:24813]
